# Mannose type O-glycan biosynthesis - Culex quinquefasciatus (southern house mosquito)
KEGG pathway cqu00515
Organism: Culex quinquefasciatus (southern house mosquito) (Eukaryotes > Animals > Insects > Diptera)
Derived from the reference map by orthology, which does not show that the pathway is active here.
Class: Metabolism > Glycan biosynthesis and metabolism

Biosynthesis of mammalian O-mannosyl glycans is initiated by the transfer of mannose from mannose-P-Dol to serine or threonine residue, followed by extensions with N-acetylglucosamine (GlcNAc) and galactose (Gal) to generate core M1, M2 and M3 glycans. Core M1 and M2 glycans can then be further attached by fucose residues, sialic acid terminals and sulfatded glucuroinc acid terminals. Core M3 glycan is involved in the synthesis of alpha-dystroglycan, a heavily glycosylated protein found in muscle and brain tissues. Core M3 glycan contains a tandem repeat of ribitol 5-phosphate (Rbo5P) and -alpha3-GlcA-beta3-Xyl- repeating structures. Defects of genes encoding core glycans and modified core M3 glycans are associated with various congenital diseases, such as muscular dystrophies caused by reduced O-mannosylation of alpha-dystroglycan in skeletal muscles.

## Reactions
* Dolichyl phosphate D-mannose + [Protein]-L-serine => (Man)1 (Ser/Thr)1. Dolichyl phosphate D-mannose + [Protein]-L-serine <=> Dolichyl phosphate + G13027 (R07620, EC 2.4.1.109). Catalysed by dolichyl-phosphate-mannose-protein mannosyltransferase: CpipJ_CPIJ005897, CpipJ_CPIJ014461.
* (GalNAc)1 (GlcNAc)1 (Man)1 (Rib-ol)1 (P)2 (Ser/Thr)1 => (GalNAc)1 (GlcNAc)1 (Man)1 (Rib-ol)2 (P)3 (Ser/Thr)1. G13093 + CDP-ribitol <=> G13094 + CMP (R12295, EC 2.7.8.-). Catalysed by fukutin-related protein: CpipJ_CPIJ000997.
* (GalNAc)1 (GlcNAc)1 (Man)1 (Rib-ol)2 (Xyl)1 (P)3 (Ser/Thr)1 => (GalNAc)1 (GlcA)1 (GlcNAc)1 (Man)1 (Rib-ol)2 (Xyl)1 (P)3 (Ser/Thr)1. G13095 + UDP-D-glucuronate <=> G13096 + UDP (R12296, EC 2.4.1.-). Catalysed by beta-1,4-glucuronyltransferase 1: CpipJ_CPIJ017866.
